A KEGG organism pathway
Organism: Heyndrickxia coagulans 2-6 (Prokaryotes > Bacteria > Bacilli > Heyndrickxia)
Genes are placed on KEGG's reference pathway by orthology. The organism may not use every step.

## Reaction sequence 1 (genes listed for only part of it)
(1) Pyruvate => (R)-2-Methylmalate. Reaction R07399. No gene is listed for this step.
(2) (R)-2-Methylmalate <=> 2-Methylmaleate. (R)-2-Methylmalate <=> 2-Methylmaleate + H2O (R03896, EC 4.2.1.35). Catalysed by 3-isopropylmalate/(R)-2-methylmalate dehydratase large subunit: BCO26_2362; 3-isopropylmalate/(R)-2-methylmalate dehydratase small subunit: leuD (BCO26_2361).
(3) 2-Methylmaleate <=> D-erythro-3-Methylmalate. 2-Methylmaleate + H2O <=> D-erythro-3-Methylmalate (R03898, EC 4.2.1.35). Catalysed by 3-isopropylmalate/(R)-2-methylmalate dehydratase large subunit: BCO26_2362; 3-isopropylmalate/(R)-2-methylmalate dehydratase small subunit: leuD.
(4) D-erythro-3-Methylmalate <=> 2-Oxobutanoate. 2-Oxobutanoate + CO2 + NADH + H+ <=> D-erythro-3-Methylmalate + NAD+ (R00994, EC 1.1.1.85). Catalysed by 3-isopropylmalate dehydrogenase: BCO26_2363.

## Further reactions
Pyruvate => (S)-2-Acetolactate. (S)-2-Acetolactate + CO2 <=> 2 Pyruvate (R00226, EC 2.2.1.6). Catalysed by acetolactate synthase I/II/III large subunit: BCO26_2303, BCO26_2367; acetolactate synthase I/III small subunit: ilvH (BCO26_2366).
(S)-2-Acetolactate => (R)-Acetoin. (S)-2-Acetolactate <=> (R)-Acetoin + CO2 (R02948, EC 4.1.1.5). Catalysed by acetolactate decarboxylase: alsD (BCO26_2302).
Itaconate <=> Itaconyl-CoA. ATP + Itaconate + CoA <=> ADP + Orthophosphate + Itaconyl-CoA (R02404, EC 6.2.1.5). Catalysed by succinyl-CoA synthetase alpha subunit: sucD (BCO26_1118); succinyl-CoA synthetase beta subunit: sucC (BCO26_1117).

This pathway is C5-Branched dibasic acid metabolism - Heyndrickxia coagulans 2-6.
KEGG pathway bck00660
Class: Metabolism > Carbohydrate metabolism
